Pathway: Butanoate metabolism - Scyliorhinus torazame (cloudy catshark)
KEGG pathway stoz00650
Organism: Scyliorhinus torazame (cloudy catshark) (Eukaryotes > Animals > other Vertebrates > Cartilaginous fishes)
Projected from a reference pathway through KEGG orthologs, so not all of it need apply to this organism.
Only part of this genome's gene assignments is listed here.
Class: Metabolism > Carbohydrate metabolism

Reactions:
* L-Glutamate => 4-Aminobutanoate. L-Glutamate <=> 4-Aminobutanoate + CO2 (R00261, EC 4.1.1.15). Catalysed by glutamate decarboxylase: 140390654.
* Acetoacetate <=> Acetoacetyl-CoA. Succinyl-CoA + Acetoacetate <=> Succinate + Acetoacetyl-CoA (R00410, EC 2.8.3.5). Catalysed by 3-oxoacid CoA-transferase: oxct1a (140429057).
* Acetoacetate => Acetoacetyl-CoA. ATP + Acetoacetate + CoA <=> AMP + Diphosphate + Acetoacetyl-CoA (R01357, EC 6.2.1.16). Catalysed by acetoacetyl-CoA synthetase: aacs (140408513).
* Butanoyl-CoA => Crotonoyl-CoA. Butanoyl-CoA + FAD <=> FADH2 + Crotonoyl-CoA (R01175, EC 1.3.8.1). Catalysed by butyryl-CoA dehydrogenase: acads (140409152).
